L-valine biosynthesis in Vibrio brasiliensis LMG 20546

Class: Amino-acid biosynthesis. Proteins placed by automatic annotation (unreviewed entries).

Sub-pathway: L-valine from pyruvate
Step 1 of 4: acetolactate synthase (EC 2.2.1.6). Genes: VIBR0546_15247 (E8LSQ5), ilvH (VIBR0546_15252, E8LSQ6), VIBR0546_09042 (E8LW25)
  2 pyruvate + H(+) = (2S)-2-acetolactate + CO2 [RHEA:25249]
Step 2 of 4: ketol-acid reductoisomerase (NADP(+)) (EC 1.1.1.86); ketol-acid reductoisomerase [NAD(P)(+)] (EC 1.1.1.383). Genes: ilvC (VIBR0546_10469, E8LUC4)
  (2R)-2,3-dihydroxy-3-methylbutanoate + NADP(+) = (2S)-2-acetolactate + NADPH + H(+) [RHEA:22068]
  (2R,3R)-2,3-dihydroxy-3-methylpentanoate + NADP(+) = (S)-2-ethyl-2-hydroxy-3-oxobutanoate + NADPH + H(+) [RHEA:13493]
Step 3 of 4: dihydroxy-acid dehydratase (EC 4.2.1.9). Genes: ilvD (VIBR0546_09027, E8LW22)
  (2R)-2,3-dihydroxy-3-methylbutanoate = 3-methyl-2-oxobutanoate + H2O [RHEA:24809]
  (2R,3R)-2,3-dihydroxy-3-methylpentanoate = (S)-3-methyl-2-oxopentanoate + H2O [RHEA:27694]
Step 4 of 4: branched-chain-amino-acid transaminase (EC 2.6.1.42). Genes: ilvE (VIBR0546_09032, E8LW23)
  L-valine + 2-oxoglutarate = 3-methyl-2-oxobutanoate + L-glutamate [RHEA:24813]
  L-leucine + 2-oxoglutarate = 4-methyl-2-oxopentanoate + L-glutamate [RHEA:18321]
  L-isoleucine + 2-oxoglutarate = (S)-3-methyl-2-oxopentanoate + L-glutamate [RHEA:24801]
